Pathway: Glyoxylate and dicarboxylate metabolism - Haliaeetus leucocephalus (bald eagle)
KEGG pathway hle00630
Organism: Haliaeetus leucocephalus (bald eagle) (Eukaryotes > Animals > Birds > Accipitriformes)
Genes are placed on KEGG's reference pathway by orthology. The organism may not use every step.
Only part of this genome's gene assignments is listed here.
Class: Metabolism > Carbohydrate metabolism

[Propanoyl-CoA metabolism, propanoyl-CoA => succinyl-CoA (module M00741, complete in this genome)]
1) Propanoyl-CoA => (S)-Methylmalonyl-CoA. ATP + Propanoyl-CoA + HCO3- <=> ADP + Orthophosphate + (S)-Methylmalonyl-CoA (R01859, EC 6.4.1.3). Catalysed by propionyl-CoA carboxylase alpha subunit: PCCA (104838557); propionyl-CoA carboxylase beta subunit: PCCB (104827855).
2) (S)-Methylmalonyl-CoA => (R)-Methylmalonyl-CoA. (R)-Methylmalonyl-CoA <=> (S)-Methylmalonyl-CoA (R02765, EC 5.1.99.1). Catalysed by methylmalonyl-CoA/ethylmalonyl-CoA epimerase: MCEE (104834706).
3) (R)-Methylmalonyl-CoA <=> Succinyl-CoA (R00833, EC 5.4.99.2). Catalysed by methylmalonyl-CoA mutase: MMUT (104841430).

[Photorespiration (module M00532, partly present)]
1) D-Ribulose 1,5-bisphosphate => 2-Phosphoglycolate + 3-Phospho-D-glycerate. Reaction R03140.
2) 2-Phosphoglycolate => Glycolate. 2-Phosphoglycolate + H2O <=> Glycolate + Orthophosphate (R01334, EC 3.1.3.18). Catalysed by phosphoglycolate phosphatase: PGP (104833740).
3) Glycolate + Oxygen <=> Glyoxylate + Hydrogen peroxide (R00475, EC 1.1.3.15). Catalysed by (S)-2-hydroxy-acid oxidase: HAO2 (104831734), HAO1 (104836310).
4) Hydrogen peroxide => Oxygen. 2 Hydrogen peroxide <=> Oxygen + 2 H2O (R00009, EC 1.11.1.6). Catalysed by catalase: CAT (104829428).
5) From the product of step 3: Glyoxylate + L-Glutamate => 2-Oxoglutarate + Glycine. Glycine + 2-Oxoglutarate <=> Glyoxylate + L-Glutamate (R00372, EC 2.6.1.44). Catalysed by alanine-glyoxylate transaminase / (R)-3-amino-2-methylpropionate-pyruvate transaminase: AGXT2 (104830618); alanine-glyoxylate transaminase / serine-glyoxylate transaminase / serine-pyruvate transaminase: AGXT (104827911).
Alternative to step 5: Glyoxylate => Glycine. L-Alanine + Glyoxylate <=> Pyruvate + Glycine (R00369, EC 2.6.1.44). Catalysed by alanine-glyoxylate transaminase / (R)-3-amino-2-methylpropionate-pyruvate transaminase: AGXT2; alanine-glyoxylate transaminase / serine-glyoxylate transaminase / serine-pyruvate transaminase: AGXT.
6) Glycine => L-Serine. 5,10-Methylenetetrahydrofolate + Glycine + H2O <=> Tetrahydrofolate + L-Serine (R00945, EC 2.1.2.1). Catalysed by glycine hydroxymethyltransferase: SHMT2 (104830362), SHMT1 (104833618).
7) L-Serine + Glyoxylate <=> Hydroxypyruvate + Glycine (R00588, EC 2.6.1.45). Catalysed by alanine-glyoxylate transaminase / serine-glyoxylate transaminase / serine-pyruvate transaminase: AGXT.
8) Hydroxypyruvate => D-Glycerate. D-Glycerate + NAD+ <=> Hydroxypyruvate + NADH + H+ (R01388, EC 1.1.1.81). Catalysed by glyoxylate/hydroxypyruvate reductase: GRHPR (104831107). Alternatively: D-Glycerate + NADP+ <=> Hydroxypyruvate + NADPH + H+ (R01392, EC 1.1.1.79, 1.1.1.81). Catalysed by glyoxylate/hydroxypyruvate reductase: GRHPR.
9) D-Glycerate => 3-Phospho-D-glycerate. Reaction R01514.
10) From the product of step 7: Glycine => Ammonia. Glycine + Tetrahydrofolate + NAD+ <=> 5,10-Methylenetetrahydrofolate + Ammonia + CO2 + NADH + H+ (R01221, EC 1.4.1.27). Catalysed by glycine cleavage system P protein (glycine dehydrogenase): GLDC (104843236); glycine cleavage system T protein (aminomethyltransferase): AMT (104828099); glycine cleavage system H protein: GCSH (104839389).

[Glyoxylate cycle (module M00012, partly present)]
1) Acetyl-CoA + Oxaloacetate <=> Citrate. Citrate + CoA <=> Acetyl-CoA + H2O + Oxaloacetate (R00351, EC 2.3.3.1). Catalysed by citrate synthase: CS (104830348).
2) Citrate <=> cis-Aconitate. Citrate <=> cis-Aconitate + H2O (R01325, EC 4.2.1.3). Catalysed by aconitate hydratase: ACO1 (104838386), ACO2 (104843142).
3) cis-Aconitate <=> Isocitrate. Isocitrate <=> cis-Aconitate + H2O (R01900, EC 4.2.1.3). Catalysed by aconitate hydratase: ACO1, ACO2.
4) Isocitrate => Glyoxylate. Reaction R00479.
5) Acetyl-CoA + Glyoxylate => (S)-Malate. Reaction R00472 or R00473 then R10612.
6) (S)-Malate <=> Oxaloacetate. (S)-Malate + NAD+ <=> Oxaloacetate + NADH + H+ (R00342, EC 1.1.1.37). Catalysed by malate dehydrogenase: MDH1 (104836266); malate dehydrogenase: MDH2 (104835521).

[Further reactions]
Acetyl-CoA => Acetoacetyl-CoA. 2 Acetyl-CoA <=> CoA + Acetoacetyl-CoA (R00238, EC 2.3.1.9). Catalysed by acetyl-CoA C-acetyltransferase: ACAT1 (104834919), ACAT2 (104842265).
(2S)-Ethylmalonyl-CoA <=> (2R)-Ethylmalonyl-CoA (R09979, EC 5.1.99.1). Catalysed by methylmalonyl-CoA/ethylmalonyl-CoA epimerase: MCEE.
Glycolate <=> Glyoxylate. Glycolate + NADP+ <=> Glyoxylate + NADPH + H+ (R00465, EC 1.1.1.79). Catalysed by glyoxylate/hydroxypyruvate reductase: GRHPR.
L-Glutamate => L-Glutamine. ATP + L-Glutamate + Ammonia <=> ADP + Orthophosphate + L-Glutamine (R00253, EC 6.3.1.2). Catalysed by glutamine synthetase: 104833973, GLUL (104839978).
Hydroxypyruvate <=> 2-Hydroxy-3-oxopropanoate (R01394, EC 5.3.1.22). Catalysed by hydroxypyruvate isomerase: HYI (104841213).
D-Glycerate => 2-Phospho-D-glycerate. D-Glycerate + ATP <=> 2-Phospho-D-glycerate + ADP (R08572, EC 2.7.1.165). Catalysed by glycerate 2-kinase: GLYCTK (104835147).
Acetate => Acetyl-CoA. ATP + Acetate + CoA <=> AMP + Diphosphate + Acetyl-CoA (R00235, EC 6.2.1.1). Catalysed by acetyl-CoA synthetase: ACSS1 (104838229), 104841948, ACSS2 (104842003).
4-Hydroxy-2-oxoglutarate <=> Pyruvate + Glyoxylate (R00470, EC 4.1.3.16). Catalysed by 4-hydroxy-2-oxoglutarate aldolase: HOGA1 (104830136).
N-Formylderivatives => Formate. L-Formylkynurenine + H2O <=> Formate + L-Kynurenine (R01959, EC 3.5.1.9). Catalysed by arylformamidase: AFMID (104832130).

[Modules complete in this genome]
Propanoyl-CoA metabolism, propanoyl-CoA => succinyl-CoA (M00741)
